Vitamin B6 metabolism in Bacteroides cellulosilyticus ERR2221108
Subsystem of AGORA2 Bacteroides cellulosilyticus ERR2221108, a genome-scale metabolic model of Bacteroides cellulosilyticus ERR2221108, version 2.01. It holds 13 reactions and 9 genes.

1. Erythrose 4-phosphate dehydrogenase, EC 1.2.1.72
   D-Erythrose 4-phosphate + Water + Nicotinamide adenine dinucleotide <=> 4-Phospho-D-erythronate + 2 proton + Nicotinamide adenine dinucleotide - reduced  (cytosol)
   Genes: ERR2221108.contigs.RAST.CDS.3262

2. Erythronate 4-phosphate (4per) dehydrogenase, EC 1.1.1.290
   4-Phospho-D-erythronate + Nicotinamide adenine dinucleotide <=> proton + Nicotinamide adenine dinucleotide - reduced + 2-Oxo-3-hydroxy-4-phosphobutanoate  (cytosol)
   Genes: ERR2221108.contigs.RAST.CDS.1864

3. O-Phospho-4-hydroxy-L-threonine:2-oxoglutarate aminotransferase, EC 2.6.1.52
   L-glutamate + 2-Oxo-3-hydroxy-4-phosphobutanoate <=> 2-Oxoglutarate + O-Phospho-4-hydroxy-L-threonine  (cytosol)
   Genes: ERR2221108.contigs.RAST.CDS.806

4. 4-Hydroxy-L-threonine synthase, EC 4.2.3.1
   Water + O-Phospho-4-hydroxy-L-threonine => 4-Hydroxy-L-threonine + hydrogenphosphate  (cytosol)
   Genes: ERR2221108.contigs.RAST.CDS.2176

5. NAD-dependent threonine 4-phosphate dehydrogenase, EC 1.1.1.262
   Nicotinamide adenine dinucleotide + O-Phospho-4-hydroxy-L-threonine <=> 2-Amino-3-oxo-4-phosphonooxybutyrate + proton + Nicotinamide adenine dinucleotide - reduced  (cytosol)
   Genes: ERR2221108.contigs.RAST.CDS.4155

6. pyridoxine 5-phosphate synthase, EC 2.6.99.2
   3-Amino-2-oxopropyl phosphate + 1-deoxy-D-xylulose 5-phosphate => 2 Water + proton + Pyridoxine 5-phosphate + hydrogenphosphate  (cytosol)
   Genes: ERR2221108.contigs.RAST.CDS.3574

7. Pyridoxine 5-Phosphate Oxidase, EC 1.4.3.5
   O2 + Pyridoxine 5-phosphate => Hydrogen peroxide + Pyridoxal 5-phosphate  (cytosol)
   Genes: ERR2221108.contigs.RAST.CDS.1573

8. pyridoxine 5-phosphate oxidase (anaerboic, EC 1.4.3.5
   Nicotinamide adenine dinucleotide + Pyridoxine 5-phosphate => proton + Nicotinamide adenine dinucleotide - reduced + Pyridoxal 5-phosphate  (cytosol)

9. Pyridoxine biosynthesis glutamine amidotransferase, EC 2.4.2.-
   Glyceraldehyde 3-phosphate + L-glutamine + D-ribulose 5-phosphate(2-) => L-glutamate + 3 Water + proton + hydrogenphosphate + Pyridoxal 5-phosphate  (cytosol)

10. Pyridoxamine Kinase, EC 2.7.1.35
   ATP + Pyridoxamine => ADP + proton + Pyridoxamine 5-phosphate  (cytosol)
   Genes: ERR2221108.contigs.RAST.CDS.587 or ERR2221108.contigs.RAST.CDS.3405

11. Pyridoxamine 5-Phosphate Oxidase, EC 1.4.3.5
   Water + O2 + Pyridoxamine 5-phosphate => Hydrogen peroxide + Ammonium + Pyridoxal 5-phosphate  (cytosol)
   Genes: ERR2221108.contigs.RAST.CDS.1573

12. Pyridoxal Kinase, EC 2.7.1.35
   ATP + Pyridoxal => ADP + proton + Pyridoxal 5-phosphate  (cytosol)
   Genes: ERR2221108.contigs.RAST.CDS.3405 or ERR2221108.contigs.RAST.CDS.587

13. Pyridoxine Kinase, EC 2.7.1.35
   ATP + Pyridoxine => ADP + proton + Pyridoxine 5-phosphate  (cytosol)
   Genes: ERR2221108.contigs.RAST.CDS.587 or ERR2221108.contigs.RAST.CDS.3405